fwgem Scytosiphon promiscuus MALE: pheomelanin biosynthesis
Organism: Scytosiphon promiscuus
7 reactions and 2 genes.

reaction | equation | compartment | EC | gene rule | PMID
MONOPHENOL-MONOOXYGENASE-RXN: L-Tyrosine,L-dopa:oxygen oxidoreductase | L-tyrosine + dioxygen → dopaquinone + H2O | cytosol | - | (S_promiscuus_M_contig55_15558_1) or (S_promiscuus_M_contig42_13195_1) | -
RXN-14185: R08848 | dopaquinone + L-cysteine → 5-S-cysteinyldopa | cytosol | - | - | -
RXN-18895 | 5-S-cysteinyldopa + dopaquinone → 5-S-cysteinyldopaquinone + L-dopa | cytosol | - | - | -
RXN-18896 | 5-S-cysteinyldopaquinone → 7-[(2S)-2-amino-2-carboxylatoethyl]-5-hydroxy-2H-1,4-benzothiazine-3-carboxylate + H2O + H+ | cytosol | - | - | -
RXN-18894 | 2-S-cysteinyldopa + dopaquinone → 2-S-cysteinyldopaquinone + L-dopa | cytosol | - | - | -
RXN-18897 | 2-S-cysteinyldopaquinone → 8-[(2S)-2-amino-2-carboxylatoethyl]-5-hydroxy-2H-1,4-benzothiazine-3-carboxylate + H2O + H+ | cytosol | - | - | -
RXN-18899 | dopaquinone + L-cysteine → 2-S-cysteinyldopa | cytosol | - | - | -

Genes: S_promiscuus_M_contig55_15558_1, S_promiscuus_M_contig42_13195_1